Polyprenyl Metabolism in Leptospira kmetyi serovar Malaysia str Bejo Iso9
Subsystem of EMBL GEMs Leptospira kmetyi serovar Malaysia str Bejo Iso9, a genome-scale metabolic model of Leptospira kmetyi serovar Malaysia str Bejo Iso9. It holds 4 reactions and 1 gene.
The model file names no subsystems; reactions are grouped by the subsystem or pathway that their identifiers have in BiGG, VMH, KEGG or MetaCyc, so a group may be only a fragment of its pathway.

reaction | equation | compartment | EC | gene rule | PMID
DCPDPS | Farnesyl diphosphate + 7 Isopentenyl diphosphate → 7 Diphosphate + (E,E,E,E,E,E,E,Z,Z) Decaprenyl diphosphate | cytosol | - | - | -
UDPDPS2 | Isopentenyl diphosphate + (E,E,E,E,E,E,E,Z,Z) Decaprenyl diphosphate → Diphosphate + Undecaprenyl diphosphate | cytosol | - | WP_010575389.1 | -
DPPS: Decaprenyl synthase | Farnesyl diphosphate + 7 Isopentenyl diphosphate → 7 Diphosphate + All trans Decaprenyl diphosphate | cytosol | 2.5.1.91 | - | -
UDPDPS: Undecaprenyl-diphosphate synthase | Isopentenyl diphosphate + All trans Decaprenyl diphosphate → Diphosphate + Undecaprenyl diphosphate | cytosol | - | WP_010575389.1 | -